DTTP biosynthesis in Clostridium fallax

Class: Pyrimidine metabolism. Proteins placed by automatic annotation (unreviewed entries).

Member: thymidylate synthase (FAD) (EC 2.1.1.148). Genes: thyX (SAMN05443638_10337, A0A1M4TNX5)
  dUMP + (6R)-5,10-methylene-5,6,7,8-tetrahydrofolate + NADPH + H(+) = dTMP + (6S)-5,6,7,8-tetrahydrofolate + NADP(+) [RHEA:29043]
